Pathway: Chlorocyclohexane and chlorobenzene degradation - Paraburkholderia dioscoreae
KEGG pathway pdio00361
Organism: Paraburkholderia dioscoreae (Prokaryotes > Bacteria > Betaproteobacteria > Paraburkholderia)
Derived from the reference map by orthology, which does not show that the pathway is active here.
Class: Metabolism > Xenobiotics biodegradation and metabolism

Reactions:
Chloranil => Tetrachlorohydroquinone. Tetrachlorohydroquinone + NAD+ <=> Chloranil + NADH + H+ (R11585, EC 1.1.1.404). Catalysed by tetrachlorobenzoquinone reductase: pobB (PDMSB3_0712.1).
2,5-Dichloro-carboxymethylenebut-2-en-4-olide => 2,5-Dichloro-4-oxohex-2-enedioate. 2,5-Dichloro-carboxymethylenebut-2-en-4-olide + H2O <=> 2,5-Dichloro-4-oxohex-2-enedioate (R06835, EC 3.1.1.45). Catalysed by carboxymethylenebutenolidase: PDMSB3_0193, ysgA (PDMSB3_0223.1), PDMSB3_2859.1, PDMSB3_3190.1.
Chloroacetic acid => Glycolate. Chloroacetic acid + H2O <=> Glycolate + Hydrochloric acid (R05287, EC 3.8.1.2, 3.8.1.3). Catalysed by 2-haloacid dehalogenase: PDMSB3_2124.1, PDMSB3_2631, PDMSB3_3129.1; haloacetate dehalogenase: PDMSB3_0261.
cis-2-Chloro-4-carboxymethylenebut-2-en-1,4-olide => 2-Chloromaleylacetate. cis-2-Chloro-4-carboxymethylenebut-2-en-1,4-olide + H2O <=> 2-Chloromaleylacetate (R05511, EC 3.1.1.45). Catalysed by carboxymethylenebutenolidase: PDMSB3_0193, ysgA, PDMSB3_2859.1, PDMSB3_3190.1.
trans-4-Carboxymethylenebut-2-en-4-olide => 2-Maleylacetate. trans-4-Carboxymethylenebut-2-en-4-olide + H2O <=> 2-Maleylacetate (R06838, EC 3.1.1.45). Catalysed by carboxymethylenebutenolidase: PDMSB3_0193, ysgA, PDMSB3_2859.1, PDMSB3_3190.1.
2,4-Dichlorophenoxyacetate => 2,4-Dichlorophenol. 2,4-Dichlorophenoxyacetate + 2-Oxoglutarate + Oxygen <=> 2,4-Dichlorophenol + Glyoxylate + Succinate + CO2 (R05419, EC 1.14.11.-). Catalysed by 2,4-dichlorophenoxyacetate dioxygenase: PDMSB3_0951.1, tfdA (PDMSB3_0955.1), tfdA (PDMSB3_0959.1), tfdA (PDMSB3_0971.1).
4-Chlorophenoxyacetate => 4-Chlorophenol. 4-Chlorophenoxyacetate + 2-Oxoglutarate + Oxygen <=> 4-Chlorophenol + Glyoxylate + Succinate + CO2 (R05493, EC 1.14.11.-). Catalysed by 2,4-dichlorophenoxyacetate dioxygenase: PDMSB3_0951.1, tfdA.
4-Chlorocatechol => 3-Chloro-cis,cis-muconate. 4-Chlorocatechol + Oxygen <=> 3-Chloro-cis,cis-muconate (R04258, EC 1.13.11.1). Catalysed by catechol 1,2-dioxygenase: catA (PDMSB3_2232).
cis-4-Carboxymethylenebut-2-en-4-olide => 2-Maleylacetate. cis-4-Carboxymethylenebut-2-en-4-olide + H2O <=> 2-Maleylacetate (R03893, EC 3.1.1.45). Catalysed by carboxymethylenebutenolidase: PDMSB3_0193, ysgA, PDMSB3_2859.1, PDMSB3_3190.1.
3-Chloro-cis,cis-muconate => Protoanemonin. 3-Chloro-cis,cis-muconate <=> Protoanemonin + Hydrochloric acid + CO2 (R05390, EC 5.5.1.1). Catalysed by muconate cycloisomerase: catB (PDMSB3_2233).
Protoanemonin => cis-Acetylacrylate. Protoanemonin + H2O <=> cis-Acetylacrylate (R05510, EC 3.1.1.45). Catalysed by carboxymethylenebutenolidase: PDMSB3_0193, ysgA, PDMSB3_2859.1, PDMSB3_3190.1.
Tetrachlorocatechol => Tetrachloro-cis,cis-muconate. Tetrachlorocatechol + Oxygen <=> Tetrachloro-cis,cis-muconate (R09134, EC 1.13.11.1). Catalysed by catechol 1,2-dioxygenase: catA.
2,3,5-Trichlorodienelactone => 2,3,5-Trichloromaleylacetate. 2,3,5-Trichlorodienelactone + H2O <=> 2,3,5-Trichloromaleylacetate (R09136, EC 3.1.1.45). Catalysed by carboxymethylenebutenolidase: PDMSB3_0193, ysgA, PDMSB3_2859.1, PDMSB3_3190.1.

Other genes on the map:
PDMSB3_0787.1: 2-haloalkanoic acid dehalogenase, type II
PDMSB3_3942: Haloacid dehalogenase superfamily protein, subfamily IA, variant 3 with third motif having DD or ED
